A KEGG organism pathway
Organism: Candidatus Liberibacter solanacearum (Prokaryotes > Bacteria > Alphaproteobacteria > Liberibacter)
Derived from the reference map by orthology, which does not show that the pathway is active here.

## Genes
- CKC_00815: DNA mismatch repair protein [K03555]
- CKC_02195: DNA mismatch repair protein [K03572]
- CKC_03790: DNA helicase II [K03657; EC 5.6.2.4]
- CKC_02025: exonuclease I [K01141; EC 3.1.11.1]
- CKC_01315: exodeoxyribonuclease VII large subunit [K03601; EC 3.1.11.6]
- CKC_01635: exodeoxyribonuclease VII small subunit [K03602; EC 3.1.11.6]
- CKC_04660: single-stranded-DNA-specific exonuclease protein [K07462; EC 3.1.-.-]
- CKC_05180: single-strand binding protein (ssb) [K03111]
- dnaE (CKC_05200): DNA polymerase III subunit alpha [K02337; EC 2.7.7.7]
- CKC_01740: DNA polymerase III subunit beta [K02338; EC 2.7.7.7]
- CKC_01150: DNA polymerase III subunits gamma and tau [K02343; EC 2.7.7.7]
- CKC_02960: DNA polymerase III subunit delta' [K02341; EC 2.7.7.7]
- CKC_01455: DNA polymerase III subunit epsilon [K02342; EC 2.7.7.7]
- CKC_02235: DNA polymerase III subunit chi [K02339; EC 2.7.7.7]
- CKC_04095: NAD-dependent DNA ligase LigA [K01972; EC 6.5.1.2]

This pathway is Mismatch repair - Candidatus Liberibacter solanacearum.
KEGG pathway lso03430
Class: Genetic Information Processing > Replication and repair
